MapMan bin: RNA processing > RNA modification > pseudouridylation > tRNA pseudouridine synthase (Pus10)
Species: Zostera marina
Database: MapMan bin assignment (PLAZA 5.0)
Identifier: 16.5.3.5
Parent bin: RNA processing > RNA modification > pseudouridylation

Genes assigned to this bin (1):
- Zosma06g19760
